β-caryophyllene biosynthesis

Organism: Oryza nivara
Source: OnivaraCyc enzyme list, placed on PMN pathways by enzyme name (computationally predicted pathway/genome database)

Identifier: PWY-6275
Pathway class: Sesquiterpenoid Biosynthesis
Linked pathways: (2E,6E)-farnesyl diphosphate -> trans, trans-farnesyl diphosphate biosynthesis
Evidence in the reference record: experimental
References: PMID 18574142

Summary (from the reference record of this pathway):
beta-caryophyllene is bicyclic sesquiterpenoid found in the essential oils of Cannabis sativa, Clove and rosemary. The beta-caryophyllene is the first dietary cannabinoid approved by FDA. It selectively binds to the cannabinoid receptor type 1 (CB1) and (CB2). It is used in the treatment regimens of inflamation, pain, osteoporosis and atheroscelerosis [PMID 18574142]. (E)-BCP is identified as a functional nonpsychoactive CB2 receptor ligand in foodstuff and as a macrocyclic antiinflammatory cannabinoid in Cannabis [PMID 18574142]. As a component of clove oil extracted from syzigium, used in herbal medicine to treat pain, it is shown to posses aneasthetic activity [PMID 11482764]. Since it is extensively used as a fragrance chemical in food and cosmetics, its allergen potential was evaluated and shown that it rapidly oxidizes upon exposure to air and the caryophyllene oxide can be a mild skin allergen [PMID 16226832]. The enzyme that catalyzes the cyclization of FPP to form beta-caryophyllene has been characterized from a number of plant species included maize where it has been shown that this trait was lost and regained during cycles of domestication [PMID 18296628].

Steps:
1. (2E,6E)-farnesyl diphosphate => (-)-β-elemene + diphosphate (EC 4.2.3; RXN-8432)
   no enzyme is linked to this step in the database
2. (2E,6E)-farnesyl diphosphate => α-humulene + diphosphate (EC 4.2.3.104; RXN-8415)
   enzyme: alpha-humulene synthase, encoded by ONIVA05G11340, ONIVA11G19210, ONIVA11G19220, ONIVA01G25590, ONIVA04G06550, ONIVA04G06640, ONIVA08G02650, ONIVA03G19040, ONIVA03G19060
3. (2E,6E)-farnesyl diphosphate => (-)-β-caryophyllene + diphosphate (EC 4.2.3.57; RXN-8414)
   enzyme: alpha-humulene synthase, encoded by ONIVA05G11340, ONIVA11G19210, ONIVA11G19220, ONIVA01G25590, ONIVA04G06550, ONIVA04G06640, ONIVA08G02650, ONIVA03G19040, ONIVA03G19060
   enzyme: caryophyllene synthase, encoded by ONIVA03G18300
   follows step 1

Genes (10): ONIVA05G11340, ONIVA11G19210, ONIVA11G19220, ONIVA01G25590, ONIVA04G06550, ONIVA04G06640, ONIVA08G02650, ONIVA03G19040, ONIVA03G19060, ONIVA03G18300
